Pathway: Starch and sucrose metabolism - Kosakonia radicincitans
KEGG pathway krd00500
Organism: Kosakonia radicincitans (Prokaryotes > Bacteria > Enterobacteria > Kosakonia)
Derived from the reference map by orthology, which does not show that the pathway is active here.
Class: Metabolism > Carbohydrate metabolism

[Trehalose biosynthesis, D-glucose-1P => trehalose (module M00565, complete in this genome)]
(1) D-Glucose 1-phosphate => ADP-glucose. ATP + D-Glucose 1-phosphate <=> Diphosphate + ADP-glucose (R00948, EC 2.7.7.27). Catalysed by glucose-1-phosphate adenylyltransferase: glgC (A3780_23095).
(2) ADP-glucose => Amylose. ADP-glucose + Amylose <=> ADP + Amylose (R02421, EC 2.4.1.21). Catalysed by starch synthase: glgA (A3780_23090).
(3) Amylose <=> Starch (R02110, EC 2.4.1.18). Catalysed by 1,4-alpha-glucan branching enzyme: A3780_23105.
(4) Starch => Maltodextrin. Starch + n H2O <=> (n+1) Maltodextrin (R11261, EC 3.2.1.68). Catalysed by isoamylase: A3780_10820.
(5) Maltodextrin <=> 1-alpha-D-[(1->4)-alpha-D-Glucosyl](n-1)-alpha-D-glucopyranoside (R01824, EC 5.4.99.15). Catalysed by (1->4)-alpha-D-glucan 1-alpha-D-glucosylmutase: A3780_10815.
(6) 1-alpha-D-[(1->4)-alpha-D-Glucosyl](n-1)-alpha-D-glucopyranoside => alpha,alpha-Trehalose. 1-alpha-D-[(1->4)-alpha-D-Glucosyl](n-1)-alpha-D-glucopyranoside + H2O <=> alpha,alpha-Trehalose + Maltodextrin (R11256, EC 3.2.1.141). Catalysed by maltooligosyltrehalose trehalohydrolase: A3780_10810.

[Glycogen degradation, glycogen => glucose-6P (module M00855, complete in this genome)]
(1) Starch => D-Glucose 1-phosphate. Starch + Orthophosphate <=> Amylose + D-Glucose 1-phosphate (R02111, EC 2.4.1.1). Catalysed by glycogen phosphorylase: A3780_23055, A3780_23085; 4-alpha-glucanotransferase: malQ (A3780_23050); glycogen debranching enzyme: A3780_23100.
(2) D-Glucose 1-phosphate <=> D-Glucose 6-phosphate (R08639, EC 5.4.2.2). Catalysed by phosphoglucomutase: A3780_06575.

[Further reactions]
D-Glucose 1-phosphate => UDP-glucose. UTP + D-Glucose 1-phosphate <=> Diphosphate + UDP-glucose (R00289, EC 2.7.7.9). Catalysed by UTP--glucose-1-phosphate uridylyltransferase: A3780_12390, A3780_14990, A3780_19660.
D-Glucose 1-phosphate => CDP-glucose. CTP + D-Glucose 1-phosphate <=> Diphosphate + CDP-glucose (R00956, EC 2.7.7.33). Catalysed by glucose-1-phosphate cytidylyltransferase: A3780_14960.
D-Glucose => D-Glucose 6-phosphate. ATP + D-Glucose <=> ADP + D-Glucose 6-phosphate (R00299, EC 2.7.1.2). Catalysed by glucokinase: glk (A3780_16350).
alpha,alpha-Trehalose => D-Glucose. alpha,alpha-Trehalose + H2O <=> 2 D-Glucose (R00010, EC 3.2.1.28). Catalysed by alpha,alpha-trehalase: treA (A3780_13395), treF (A3780_23655).
D-Glucose 6-phosphate <=> D-Fructose 6-phosphate (R00771, EC 5.3.1.9). Catalysed by glucose-6-phosphate isomerase: pgi (A3780_26140).
UDP-glucose + D-Glucose 6-phosphate => alpha,alpha'-Trehalose 6-phosphate. UDP-glucose + alpha-D-Glucose 6-phosphate <=> UDP + alpha,alpha'-Trehalose 6-phosphate (R02737, EC 2.4.1.15). Catalysed by trehalose 6-phosphate synthase: A3780_13980.
alpha,alpha'-Trehalose 6-phosphate => D-Glucose + D-Glucose 6-phosphate. H2O + alpha,alpha'-Trehalose 6-phosphate <=> D-Glucose + D-Glucose 6-phosphate (R00837, EC 3.2.1.122, 3.2.1.93). Catalysed by trehalose-6-phosphate hydrolase: A3780_01250; maltose-6'-phosphate glucosidase: A3780_17170, A3780_24605.
alpha,alpha'-Trehalose 6-phosphate => alpha,alpha-Trehalose. alpha,alpha'-Trehalose 6-phosphate + H2O <=> alpha,alpha-Trehalose + Orthophosphate (R02778, EC 3.1.3.12). Catalysed by trehalose 6-phosphate phosphatase: A3780_13985.
alpha,alpha-Trehalose => alpha,alpha'-Trehalose 6-phosphate. alpha,alpha-Trehalose + Protein N(pi)-phospho-L-histidine <=> alpha,alpha'-Trehalose 6-phosphate + Protein histidine (R02780, EC 2.7.1.201). Catalysed by sugar PTS system EIIA component: A3780_16760; trehalose PTS system EIIBC or EIIBCA component: A3780_01255.
Cellobiose => D-Glucose. Cellobiose + H2O <=> 2 D-Glucose (R00306, EC 3.2.1.21). Catalysed by beta-glucosidase: A3780_15385.
Cellobiose => 6-Phospho-beta-D-glucosyl-(1,4)-D-glucose. Protein N(pi)-phospho-L-histidine + Cellobiose <=> Protein histidine + 6-Phospho-beta-D-glucosyl-(1,4)-D-glucose (R11172, EC 2.7.1.205). Catalysed by cellobiose PTS system EIIA component: A3780_24525, A3780_25945; cellobiose PTS system EIIB component: A3780_09100, A3780_18840, A3780_24510, A3780_25950; cellobiose PTS system EIIC component: A3780_02175, A3780_07185, A3780_18845, A3780_19510, A3780_24515.
6-Phospho-beta-D-glucosyl-(1,4)-D-glucose => D-Glucose 6-phosphate + D-Glucose. 6-Phospho-beta-D-glucosyl-(1,4)-D-glucose + H2O <=> D-Glucose + D-Glucose 6-phosphate (R00839, EC 3.2.1.86). Catalysed by 6-phospho-beta-glucosidase: A3780_18855; 6-phospho-beta-glucosidase: A3780_07055, A3780_07060, A3780_07180, A3780_15430, A3780_16100, A3780_18620, A3780_19505, A3780_19935, A3780_24520.
Cellodextrin => Cellobiose + D-Glucose. Cellodextrin + (n-2) H2O <=> (n-2) D-Glucose + Cellobiose (R02887, EC 3.2.1.21). Catalysed by beta-glucosidase: A3780_15385.
Starch <=> Dextrin + Maltose (R02112, EC 3.2.1.1). Catalysed by alpha-amylase: malS (A3780_23990).
Maltose => D-Glucose. Maltose + H2O <=> 2 D-Glucose (R00028, EC 3.2.1.20). Catalysed by alpha-glucosidase: A3780_04290, A3780_07205.
Maltose => Maltose 6'-phosphate. Protein N(pi)-phospho-L-histidine + Maltose <=> Protein histidine + Maltose 6'-phosphate (R04111, EC 2.7.1.208). Catalysed by alpha-glucoside PTS system EIICB component: A3780_24610; sugar PTS system EIIA component: A3780_16760; maltose/glucose PTS system EIICB component: A3780_09935, A3780_17165.
Maltose 6'-phosphate => D-Glucose + D-Glucose 6-phosphate. H2O + Maltose 6'-phosphate <=> D-Glucose + D-Glucose 6-phosphate (R00838, EC 3.2.1.122). Catalysed by maltose-6'-phosphate glucosidase: A3780_17170, A3780_24605.
Maltose => D-Glucose + Amylose. Amylose + n D-Glucose <=> n Maltose (R05196, EC 2.4.1.25). Catalysed by 4-alpha-glucanotransferase: malQ.
Maltodextrin => Maltose. Maltodextrin + H2O <=> Maltose (R11262, EC 3.2.1.1). Catalysed by alpha-amylase: malS.
Sucrose => D-Glucose + D-Fructose. Sucrose + H2O <=> D-Fructose + D-Glucose (R00801, EC 3.2.1.20, 3.2.1.26). Catalysed by alpha-glucosidase: A3780_04290, A3780_07205; beta-fructofuranosidase: A3780_18270.
D-Fructose => D-Fructose 6-phosphate. ATP + D-Fructose <=> ADP + D-Fructose 6-phosphate (R00760, EC 2.7.1.4). Catalysed by fructokinase: A3780_04250, A3780_18255, A3780_18505.
Sucrose => Sucrose 6-phosphate. Sucrose + Protein N(pi)-phospho-L-histidine <=> Sucrose 6-phosphate + Protein histidine (R00811, EC 2.7.1.211). Catalysed by sucrose PTS system EIIBCA or EIIBC component: A3780_18265.
Sucrose 6-phosphate => D-Fructose + D-Glucose 6-phosphate. Sucrose 6-phosphate + H2O <=> D-Fructose + D-Glucose 6-phosphate (R03921, EC 3.2.1.26). Catalysed by beta-fructofuranosidase: A3780_18270.
UDP-glucose => Cellulose. UDP-glucose + Cellulose <=> UDP + Cellulose (R02889, EC 2.4.1.12). Catalysed by cellulose synthase (UDP-forming): A3780_19635, bcsA (A3780_23740), A3780_23790.
beta-D-Glucoside => D-Glucose. beta-D-Glucoside + H2O <=> D-Glucose + ROH (R03527, EC 3.2.1.21). Catalysed by beta-glucosidase: A3780_15385.

[Modules complete in this genome]
Trehalose biosynthesis, D-glucose-1P => trehalose (M00565)
Glycogen degradation, glycogen => glucose-6P (M00855)
Glycogen biosynthesis, glucose-1P => glycogen/starch (M00854)
